Valerate metabolism in Butyrivibrio crossotus DSM 2876
Subsystem of AGORA2 Butyrivibrio crossotus DSM 2876, a genome-scale metabolic model of Butyrivibrio crossotus DSM 2876, version 2.01. It holds 9 reactions.

1. 5-hydroxyvalerate dehydrogenase (5HVALDH)
   H+ + NADH + 5-Oxopentanoate <-> 5-Hydroxyvalerate,5-Hydroxypentanoate + NAD+  (cytosol)

2. Acetyl-CoA:5-hydroxyvalerate CoA-transferase (5HVALCOAT)
   5-Hydroxyvalerate,5-Hydroxypentanoate + Acetyl-CoA -> 5-Hydroxyvaleryl-CoA,5-Hydroxypentanoyl-CoA + Acetate  (cytosol)

3. 5-hydroxyvaleryl-CoA dehydrogenase (5HVALCOADH)
   5-Hydroxyvaleryl-CoA,5-Hydroxypentanoyl-CoA + FAD <-> 5-Hydroxy-2-pentenoyl-CoA + FADH2  (cytosol)

4. 5-Hydroxy-2-pentenoyl-CoA dehydratase (5H2PENTCOAD)
   5-Hydroxy-2-pentenoyl-CoA -> 2,4-Pentadienoyl-CoA + H2O  (cytosol)

5. 2,4-pentadienoyl- CoA reductase (24PENTDCOAR)
   2,4-Pentadienoyl-CoA + H+ + NADH <-> 3-pentenoyl-CoA + NAD+  (cytosol)

6. 3-pentenoyl-CoA ?½?ô3,?½?ô2-isomerase (3PENTI)
   3-pentenoyl-CoA <-> 2-pentenoyl-CoA  (cytosol)

7. Valeryl-CoA dehydrogenase (VALCOADH)
   2-pentenoyl-CoA + 4-pentenoyl-CoA <-> 2,4-Pentadienoyl-CoA + Pentanoyl Coenzyme A  (cytosol)

8. 2,4-pentadienoyl- CoA reductase (24PENTDCOAR2)
   2,4-Pentadienoyl-CoA + FADH2 <-> 4-pentenoyl-CoA + FAD  (cytosol)

9. Valeryl-CoA:acetate CoA transferase (VALCOAACCOAT)
   Pentanoyl Coenzyme A + Acetate -> Valeric Acid + Acetyl-CoA  (cytosol)